Organism: Citrus clementina
Source: MapMan bin assignment (PLAZA 5.0)

Genes assigned to this bin (1):
- LOC18037353 (putative glycosyltransferase 7)

MapMan bin: Cell wall organisation > hemicellulose > heteromannan > biosynthesis > galactoglucomannan galactosyltransferase (MUCI10)
Identifier: 21.2.3.1.3
Parent bin: Cell wall organisation > hemicellulose > heteromannan > biosynthesis
